Lelliottia_amnigena_S3_bc3_testmultiplegenomes (TheMEMOLab/SalmonMicrobialGenomeAtlas_SMGA): Citric acid cycle
Organism: Lelliottia amnigena
22 reactions and 34 genes.

1. aconitase (half-reaction A, Citrate hydro-lyase), EC 4.2.1.3
   Citrate ⇌ cis-Aconitate + Water  (cytosol)
   Genes: (Lelliottia_amnigena_S3_bc3__testmultiplegenomes.RAST.CDS.266 or Lelliottia_amnigena_S3_bc3__testmultiplegenomes.RAST.CDS.264 or Lelliottia_amnigena_S3_bc3__testmultiplegenomes.RAST.CDS.265) or Lelliottia_amnigena_S3_bc3__testmultiplegenomes.RAST.CDS.3281

2. aconitase (half-reaction B, Isocitrate hydro-lyase), EC 4.2.1.3
   cis-Aconitate + Water ⇌ Isocitrate  (cytosol)
   Genes: (Lelliottia_amnigena_S3_bc3__testmultiplegenomes.RAST.CDS.266 or Lelliottia_amnigena_S3_bc3__testmultiplegenomes.RAST.CDS.264 or Lelliottia_amnigena_S3_bc3__testmultiplegenomes.RAST.CDS.265) or Lelliottia_amnigena_S3_bc3__testmultiplegenomes.RAST.CDS.3281

3. Isocitrate lyase, EC 4.1.3.1
   Isocitrate → glyoxylate + Succinate  (cytosol)
   Genes: Lelliottia_amnigena_S3_bc3__testmultiplegenomes.RAST.CDS.2787

4. succinate dehydrogenase, EC 1.3.5.1
   Flavin adenine dinucleotide oxidized + Succinate ⇌ Flavin adenine dinucleotide reduced + Fumarate  (cytosol)
   Genes: (Lelliottia_amnigena_S3_bc3__testmultiplegenomes.RAST.CDS.3824 or Lelliottia_amnigena_S3_bc3__testmultiplegenomes.RAST.CDS.3825) or Lelliottia_amnigena_S3_bc3__testmultiplegenomes.RAST.CDS.3823 or Lelliottia_amnigena_S3_bc3__testmultiplegenomes.RAST.CDS.2920 or Lelliottia_amnigena_S3_bc3__testmultiplegenomes.RAST.CDS.2919

5. fumarate reductase
   Fumarate + Menaquinol 8 → Menaquinone 8 + Succinate  (cytosol)
   Genes: Lelliottia_amnigena_S3_bc3__testmultiplegenomes.RAST.CDS.2919 and (Lelliottia_amnigena_S3_bc3__testmultiplegenomes.RAST.CDS.3824 or Lelliottia_amnigena_S3_bc3__testmultiplegenomes.RAST.CDS.3825) and Lelliottia_amnigena_S3_bc3__testmultiplegenomes.RAST.CDS.3823 and Lelliottia_amnigena_S3_bc3__testmultiplegenomes.RAST.CDS.2920

6. Malate dehydrogenase (menaquinone 8 as acceptor)
   L-malate + Menaquinone 8 → Menaquinol 8 + Oxaloacetate  (cytosol)
   Genes: Lelliottia_amnigena_S3_bc3__testmultiplegenomes.RAST.CDS.979 or Lelliottia_amnigena_S3_bc3__testmultiplegenomes.RAST.CDS.978

7. Malate Dehydrogenase, EC 1.1.1.299, 1.1.1.37
   L-malate + Nicotinamide adenine dinucleotide ⇌ proton + Nicotinamide adenine dinucleotide - reduced + Oxaloacetate  (cytosol)
   Genes: Lelliottia_amnigena_S3_bc3__testmultiplegenomes.RAST.CDS.1979

8. Oxaloacetate synthase, reversible
   Citrate + Coenzyme A + proton ⇌ Acetyl-CoA + Water + Oxaloacetate  (cytosol)
   Genes: Lelliottia_amnigena_S3_bc3__testmultiplegenomes.RAST.CDS.3821 or Lelliottia_amnigena_S3_bc3__testmultiplegenomes.RAST.CDS.3822

9. phosphoenolpyruvate carboxykinase, EC 4.1.1.49
   ATP + Oxaloacetate → ADP + Carbon dioxide + Phosphoenolpyruvate  (cytosol)
   Genes: Lelliottia_amnigena_S3_bc3__testmultiplegenomes.RAST.CDS.2140

10. succinate dehydrogenase (irreversible)
   Ubiquinone-8 + Succinate → Fumarate + Ubiquinol-8  (cytosol)
   Genes: Lelliottia_amnigena_S3_bc3__testmultiplegenomes.RAST.CDS.2922 or (Lelliottia_amnigena_S3_bc3__testmultiplegenomes.RAST.CDS.2920 and Lelliottia_amnigena_S3_bc3__testmultiplegenomes.RAST.CDS.2919 and Lelliottia_amnigena_S3_bc3__testmultiplegenomes.RAST.CDS.3823 and (Lelliottia_amnigena_S3_bc3__testmultiplegenomes.RAST.CDS.3825 or Lelliottia_amnigena_S3_bc3__testmultiplegenomes.RAST.CDS.3824)) or Lelliottia_amnigena_S3_bc3__testmultiplegenomes.RAST.CDS.3828 or (Lelliottia_amnigena_S3_bc3__testmultiplegenomes.RAST.CDS.3826 or Lelliottia_amnigena_S3_bc3__testmultiplegenomes.RAST.CDS.3827) or Lelliottia_amnigena_S3_bc3__testmultiplegenomes.RAST.CDS.2921

11. fumarate reductase, EC 1.3.99.1
   2-Demethylmenaquinol 8 + Fumarate → 2-Demethylmenaquinone 8 + Succinate  (cytosol)
   Genes: (Lelliottia_amnigena_S3_bc3__testmultiplegenomes.RAST.CDS.3825 or Lelliottia_amnigena_S3_bc3__testmultiplegenomes.RAST.CDS.3824) and Lelliottia_amnigena_S3_bc3__testmultiplegenomes.RAST.CDS.3823 and Lelliottia_amnigena_S3_bc3__testmultiplegenomes.RAST.CDS.2919 and Lelliottia_amnigena_S3_bc3__testmultiplegenomes.RAST.CDS.2920

12. succinyl-CoA synthetase (ADP-forming), EC 6.2.1.5
   ATP + Coenzyme A + Succinate ⇌ ADP + hydrogenphosphate + Succinyl-CoA  (cytosol)
   Genes: Lelliottia_amnigena_S3_bc3__testmultiplegenomes.RAST.CDS.3833 and Lelliottia_amnigena_S3_bc3__testmultiplegenomes.RAST.CDS.3834

13. succinyl-CoA:enzyme N6-(dihydrolipoyl)lysine S-succinyltransferase, irreversible
   dihydrolipoamide + Succinyl-CoA → S-Succinyldihydrolipoamide + Coenzyme A  (cytosol)
   Genes: Lelliottia_amnigena_S3_bc3__testmultiplegenomes.RAST.CDS.3831 or Lelliottia_amnigena_S3_bc3__testmultiplegenomes.RAST.CDS.3832

14. 3-Carboxy-1-hydroxypropyl-ThPP:lipoamide
   3-Carboxy-1-hydroxypropyl-ThPP + lipoamide ⇌ S-Succinyldihydrolipoamide + Thiamine diphosphate  (cytosol)
   Genes: Lelliottia_amnigena_S3_bc3__testmultiplegenomes.RAST.CDS.3829 or Lelliottia_amnigena_S3_bc3__testmultiplegenomes.RAST.CDS.3830

15. 2-oxoglutarate dehydrogenase
   2-Oxoglutarate + proton + Thiamine diphosphate → 3-Carboxy-1-hydroxypropyl-ThPP + Carbon dioxide  (cytosol)
   Genes: Lelliottia_amnigena_S3_bc3__testmultiplegenomes.RAST.CDS.3829 or Lelliottia_amnigena_S3_bc3__testmultiplegenomes.RAST.CDS.3830

16. fumarate reductase
   Fumarate + Ubiquinol-8 → Ubiquinone-8 + Succinate  (cytosol)

17. Fumarase, EC 4.2.1.2
   Fumarate + Water ⇌ L-malate  (cytosol)
   Genes: Lelliottia_amnigena_S3_bc3__testmultiplegenomes.RAST.CDS.672 or Lelliottia_amnigena_S3_bc3__testmultiplegenomes.RAST.CDS.4510 or Lelliottia_amnigena_S3_bc3__testmultiplegenomes.RAST.CDS.4509

18. (S)-Malate:FAD oxidoreductase, irreversible
   Flavin adenine dinucleotide oxidized + L-malate → Flavin adenine dinucleotide reduced + Oxaloacetate  (cytosol)
   Genes: Lelliottia_amnigena_S3_bc3__testmultiplegenomes.RAST.CDS.978 or Lelliottia_amnigena_S3_bc3__testmultiplegenomes.RAST.CDS.979

19. Malate dehydrogenase (ubiquinone 8 as acceptor)
   L-malate + Ubiquinone-8 → Oxaloacetate + Ubiquinol-8  (cytosol)
   Genes: Lelliottia_amnigena_S3_bc3__testmultiplegenomes.RAST.CDS.978 or Lelliottia_amnigena_S3_bc3__testmultiplegenomes.RAST.CDS.979

20. malic enzyme (NAD), EC 1.1.1.38, 1.1.1.39
   L-malate + Nicotinamide adenine dinucleotide → Carbon dioxide + Nicotinamide adenine dinucleotide - reduced + Pyruvate  (cytosol)
   Genes: Lelliottia_amnigena_S3_bc3__testmultiplegenomes.RAST.CDS.75

21. Citrate Lyase, EC 4.1.3.6
   Citrate → Acetate + Oxaloacetate  (cytosol)
   Genes: Lelliottia_amnigena_S3_bc3__testmultiplegenomes.RAST.CDS.1662 or Lelliottia_amnigena_S3_bc3__testmultiplegenomes.RAST.CDS.1663 or Lelliottia_amnigena_S3_bc3__testmultiplegenomes.RAST.CDS.1661

22. succinate dehyrdogenase
   Flavin adenine dinucleotide reduced + Ubiquinone-8 ⇌ Flavin adenine dinucleotide oxidized + Ubiquinol-8  (cytosol)
   Genes: Lelliottia_amnigena_S3_bc3__testmultiplegenomes.RAST.CDS.3823 or (Lelliottia_amnigena_S3_bc3__testmultiplegenomes.RAST.CDS.3824 or Lelliottia_amnigena_S3_bc3__testmultiplegenomes.RAST.CDS.3825)